# Integrated stress response (ISR) signaling pathway - Aliarcobacter butzleri RM4018
KEGG pathway abu04156
Organism: Aliarcobacter butzleri RM4018 (Prokaryotes > Bacteria > Campylobacterota > Aliarcobacter)
Genes are placed on KEGG's reference pathway by orthology. The organism may not use every step.
Class: Cellular Processes > Cell growth and death

Genes
* dnaK (Abu_2195): molecular chaperone DnaK [K04043]
* groEL (Abu_0432): 60 kDa chaperonin [K04077; EC 5.6.1.7]
* htpG (Abu_1547): molecular chaperone HtpG [K04079]
